# Cellular respiration > oxidative phosphorylation > cytochrome c oxidase complex > accessory assembly components > component COX15

Organism: Petunia axillaris
Source: MapMan bin assignment (PLAZA 5.0)

Genes assigned to this bin (1):
- Peaxi162Scf00173g00324

Identifier: 2.4.5.2.3
Parent bin: Cellular respiration > oxidative phosphorylation > cytochrome c oxidase complex > accessory assembly components
